Disease: retinitis pigmentosa 97
Species: Mus musculus
Database: Rat Genome Database disease ontology annotations
Description: A retinitis pigmentosa characterized by onset of night blindness and visual field defects in the first decade of life, with later onset of reduced visual acuity that has material basis in heterozygous mutation in the VWA8 gene on chromosome 13q14.
Identifier: DOID:0061110
Synonyms: RP97
Parent terms: is a autosomal dominant disease; is a retinitis pigmentosa
Evidence codes: ISO sequence orthology

Genes annotated directly (1):
- Vwa8 (von Willebrand factor A domain containing 8): ISO from OMIM; ISO from ClinVar PMID:25741868
